Urea cycle in Yersinia bercovieri ATCC 43970
Subsystem of AGORA2 Yersinia bercovieri ATCC 43970, a genome-scale metabolic model of Yersinia bercovieri ATCC 43970, version 2.01. It holds 8 reactions and 10 genes.

- Acetyl-CoA + L-glutamate → N-acetyl-L-glutamate(2-) + CoA + H+ in the cytosol. N-acetylglutamate synthase (EC 2.3.1.1), encoded by 349968.5.1266_1.peg.
- N(2)-acetyl-L-ornithine + H2O ⇌ Acetate + Ornithine in the cytosol. Acetylornithine deacetylase, reversible (EC 3.5.1.14, 3.5.1.16), encoded by 349968.5.654_8.peg or 349968.5.766_10.peg.
- L-citrulline + H2O + 2 H+ ⇌ CO2 + Ammonium + Ornithine in the cytosol. L Citrulline N5 carbamoyldihydrolase, encoded by g.1013.peg.3767.
- Carbamoyl phosphate + Ornithine ⇌ L-citrulline + H+ + phosphate in the cytosol. ornithine carbamoyltransferase (EC 2.1.3.3), encoded by 349968.5.1011_21.peg.
- H+ + Ornithine → CO2 + Putrescine in the cytosol. Ornithine Decarboxylase (EC 4.1.1.17), encoded by (g.1013.peg.2208 or g.1013.peg.340) or g.1013.peg.3266.
- S-Adenosylmethioninamine + Putrescine → 5-Methylthioadenosine + H+ + Spermidine in the cytosol. Spermidine Synthase (EC 2.5.1.16), encoded by g.1013.peg.1488.
- 2-acetamido-5-oxopentanoate + NADP+ + phosphate ⇌ N-acetyl-L-gamma-glutamyl phosphate(3-) + H+ + NADPH in the cytosol. N-acetyl-g-glutamyl-phosphate reductase (EC 1.2.1.38), encoded by 349968.5.3380_5.peg.
- L-Glutamate 5-semialdehyde → 1-Pyrroline-5-carboxylate + H2O + H+ in the cytosol. L-Glutamate 5-Semialdehyde Dehydratase (Spontaneous), no gene assigned.

Genes: 349968.5.1266_1.peg, 349968.5.654_8.peg, 349968.5.766_10.peg, 349968.5.3380_5.peg, g.1013.peg.3767, 349968.5.1011_21.peg, g.1013.peg.2208, g.1013.peg.340, g.1013.peg.3266, g.1013.peg.1488